# Lipid metabolism > glycerolipid biosynthesis > phosphatidylcholine > aminoalcohol phosphotransferase

Organism: Vaccinium macrocarpon
Source: MapMan bin assignment (PLAZA 5.0)

Genes assigned to this bin (2):
- vmacro01278
- vmacro02058

Identifier: 5.2.5.4
Parent bin: Lipid metabolism > glycerolipid biosynthesis > phosphatidylcholine
